Glutathione biosynthesis in Puccinia striiformis

Class: Sulfur metabolism. Proteins placed by automatic annotation (unreviewed entries).

Sub-pathway: glutathione from L-cysteine and L-glutamate
Step 1 of 2: glutamate--cysteine ligase (EC 6.3.2.2). Genes: PSTT_14445 (A0A2S4UMA0), PSHT_10735 (A0A2S4V811)
  L-cysteine + L-glutamate + ATP = gamma-L-glutamyl-L-cysteine + ADP + phosphate + H(+) [RHEA:13285]
Step 2 of 2: glutathione synthase (EC 6.3.2.3). Genes: PSTT_09372 (A0A2S4V932), PSHT_09571 (A0A2S4VFR3)
  gamma-L-glutamyl-L-cysteine + glycine + ATP = glutathione + ADP + phosphate + H(+) [RHEA:13557]
